One subsystem of Gut microbiome atlas model msp_0251, a genome-scale metabolic model of unclassified Prevotella (metagenomic species pangenome msp_0251): 65 reactions.
The model file names no subsystems; reactions are grouped by the subsystem or pathway that their identifiers have in BiGG, VMH, KEGG or MetaCyc, so a group may be only a fragment of its pathway.

- ATP -> PPi + cAMP in the cytosol. ATP pyrophosphate-lyase (cyclizing) (EC 4.6.1.1), no gene assigned.
- H2O + cAMP -> AMP in the cytosol. Adenosine 3',5'-phosphate 5'-nucleotidohydrolase (EC 3.1.4.17), no gene assigned.
- ATP + AMP <-> 2 ADP in the cytosol. ATP:AMP phosphotransferase (EC 2.7.4.3), no gene assigned.
- ATP + CO2 + NH3 <-> ADP + H+ + Carbamoylphosphate in the cytosol. ATP:carbamate phosphotransferase (EC 2.7.2.2), no gene assigned.
- H2O + AMP <-> ribose-5-phosphate + Adenine in the cytosol. AMP phosphoribohydrolase (EC 3.2.2.4), no gene assigned.
- PRPP + Adenine -> PPi + AMP in the cytosol. AMP:pyrophosphate phosphoribosyltransferase (EC 2.4.2.7, 2.4.2.8), no gene assigned.
- H2O + H+ + Adenine -> NH3 + HYXN in the cytosol. Adenine aminohydrolase (EC 3.5.4.2), no gene assigned.
- PRPP + HYXN -> PPi + IMP in the cytosol. IMP:pyrophosphate phosphoribosyltransferase (EC 2.4.2.8), no gene assigned.
- H2O + IMP -> Phosphate + H+ + Inosine in the cytosol. Inosine 5'-monophosphate phosphohydrolase (EC 3.1.3.5, 3.1.3.5), no gene assigned.
- Phosphate + H+ + Inosine <-> HYXN + Ribose 1-phosphate in the cytosol. inosine:orthophosphate ribosyltransferase (EC 2.4.2.1, 2.4.2.15), no gene assigned.
- H2O + NAD + HYXN <-> NADH + H+ + XAN in the cytosol. Xanthine:NAD+ oxidoreductase (EC 1.17.1.4, 1.1.1.204), no gene assigned.
- H2O + NAD + XAN -> NADH + H+ + Urate in the cytosol. xanthine:NAD+ oxidoreductase (EC 1.17.1.4, 1.1.1.204), no gene assigned.
- PRPP + XAN -> PPi + XMP in the cytosol. XMP:pyrophosphate phosphoribosyltransferase (EC 2.4.2.22, 2.4.2.8), no gene assigned.
- H2O + NAD + IMP <-> NADH + H+ + XMP in the cytosol. IMP:NAD+ oxidoreductase (EC 1.1.1.205), no gene assigned.
- ATP + NH3 + XMP <-> PPi + AMP + H+ + GMP in the cytosol. Xanthosine-5'-phosphate:ammonia ligase (AMP-forming) (EC 6.3.4.1, 6.3.5.2), no gene assigned.
- ATP + GMP <-> ADP + GDP in the cytosol. ATP:(d)GMP phosphotransferase (EC 2.7.4.8), no gene assigned.
- H2O + GMP -> Phosphate + H+ + Guanosine in the cytosol. Guanosine 5'-monophosphate phosphohydrolase (EC 3.1.3.5, 3.1.3.5), no gene assigned.
- Phosphate + H+ + Guanosine <-> Guanine + Ribose 1-phosphate in the cytosol. guanosine:orthophosphate ribosyltransferase (EC 2.4.2.1, 2.4.2.15), no gene assigned.
- PRPP + Guanine -> PPi + GMP in the cytosol. GMP:pyrophosphate phosphoribosyltransferase (EC 2.4.2.7, 2.4.2.8, 2.4.2.22), no gene assigned.
- H2O + H+ + Guanine -> NH3 + XAN in the cytosol. Guanine aminohydrolase (EC 3.5.4.3), no gene assigned.
- Phosphate + H+ + Xanthosine <-> XAN + Ribose 1-phosphate in the cytosol. Xanthosine:orthophosphate ribosyltransferase (EC 2.4.2.1), no gene assigned.
- Phosphate + H+ + Adenosine <-> Adenine + Ribose 1-phosphate in the cytosol. Adenosine:orthophosphate ribosyltransferase (EC 2.4.2.1), no gene assigned.
- Phosphate + H+ + Deoxyadenosine <-> Adenine + deoxyribose-1-phosphate in the cytosol. Deoxyadenosine:orthophosphate ribosyltransferase (EC 2.4.2.1, 2.4.2.4), no gene assigned.
- Phosphate + H+ + Deoxyguanosine <-> Guanine + deoxyribose-1-phosphate in the cytosol. Deoxyguanosine:orthophosphate ribosyltransferase (EC 2.4.2.1, 2.4.2.4), no gene assigned.
- Phosphate + H+ + Deoxyinosine <-> HYXN + deoxyribose-1-phosphate in the cytosol. Deoxyinosine:orthophosphate ribosyltransferase (EC 2.4.2.1, 2.4.2.4), no gene assigned.
- H2O + ATP + L-Glutamine + XMP -> PPi + AMP + L-Glutamate + H+ + GMP in the cytosol. Xanthosine-5'-phosphate:L-glutamine amido-ligase (AMP-forming) (EC 6.3.5.2), no gene assigned.
- H2O + XMP -> Phosphate + H+ + Xanthosine in the cytosol. Xanthosine 5'-phosphate phosphohydrolase (EC 3.1.3.5, 3.1.3.5), no gene assigned.
- H2O + IMP <-> FAICAR in the cytosol. IMP 1,2-hydrolase (decyclizing) (EC 3.5.4.10), no gene assigned.
- GTP + L-Aspartate + IMP <-> Phosphate + GDP + 2 H+ + Adenylosuccinate in the cytosol. IMP:L-aspartate ligase (GDP-forming) (EC 6.3.4.4), no gene assigned.
- Adenylosuccinate <-> AMP + Fumarate in the cytosol. N6-(1,2-Dicarboxyethyl)AMP AMP-lyase (EC 4.3.2.2), no gene assigned.
- SAICAR <-> Fumarate + AICAR in the cytosol. 1-(5'-Phosphoribosyl)-5-amino-4-(N-succinocarboxamide)-imidazole (EC 4.3.2.2), no gene assigned.
- 10-Formyltetrahydrofolate + AICAR -> Tetrahydrofolate + FAICAR in the cytosol. 10-Formyltetrahydrofolate:5'-phosphoribosyl-5-amino-4- (EC 2.1.2.3), no gene assigned.
- H2O + AMP -> Phosphate + H+ + Adenosine in the cytosol. Adenosine 5'-monophosphate phosphohydrolase (EC 3.1.3.5, 3.1.3.5), no gene assigned.
- ATP + Adenosine -> ADP + AMP in the cytosol. ATP:adenosine 5'-phosphotransferase (EC 2.7.1.20, 2.7.1.74), no gene assigned.
- H2O + GTP -> PPi + GMP in the cytosol. Guanosine 5'-triphosphate pyrophosphohydrolase (EC 3.6.1.8, 3.6.1.19), no gene assigned.
- ATP + GTP -> AMP + Guanosine 5'-triphosphate,3'-diphosphate in the cytosol. ATP:GTP 3'-pyrophosphotransferase (EC 2.7.6.5), no gene assigned.
- H2O + Guanosine 5'-triphosphate,3'-diphosphate -> Phosphate + H+ + Guanosine 3',5'-bis(diphosphate) in the cytosol. Guanosine 3'-diphosphate 5'-triphosphate 5'-phosphohydrolase (EC 3.6.1.11, 3.6.1.40), no gene assigned.
- GDP + Phosphoenolpyruvate -> Pyruvate + GTP in the cytosol. GTP:pyruvate O2-phosphotransferase (EC 2.7.1.40), no gene assigned.
- GTP -> PPi + cGMP in the cytosol. GTP pyrophosphate-lyase (cyclizing) (EC 4.6.1.1, 4.6.1.2), no gene assigned.
- ATP + Sulfate + H+ -> PPi + APS in the cytosol. ATP:sulfate adenylyltransferase (EC 2.7.7.4), no gene assigned.
- ATP + APS -> ADP + 3-phosphoadenylylsulfate in the cytosol. ATP:adenylylsulfate 3'-phosphotransferase (EC 2.7.1.25), no gene assigned.
- H2O + ITP -> PPi + IMP in the cytosol. Inosine 5'-triphosphate pyrophosphohydrolase (EC 3.6.1.8, 3.6.1.19), no gene assigned.
- Ureidoglycolate -> Glyoxalate + Urea in the cytosol. (-)-Ureidoglycolate urea-lyase (EC 4.3.2.3), no gene assigned.
- H2O + ADPribose -> AMP + ribose-5-phosphate in the cytosol. ADPribose ribophosphohydrolase (EC 3.6.1.13), no gene assigned.
- H2O + L-Glutamine + PRPP -> PPi + L-Glutamate + 5-Phosphoribosylamine in the cytosol. 5-Phosphoribosylamine:pyrophosphate phosphoribosyltransferase (EC 2.4.2.14), no gene assigned.
- ATP + Glycine + 5-Phosphoribosylamine -> ADP + Phosphate + H+ + GAR in the cytosol. 5-Phospho-D-ribosylamine:glycine ligase (ADP-forming) (EC 6.3.4.13), no gene assigned.
- 10-Formyltetrahydrofolate + GAR -> H+ + Tetrahydrofolate + N-Formyl-GAR in the cytosol. 10-Formyltetrahydrofolate:5'-phosphoribosylglycinamide (EC 2.1.2.2), no gene assigned.
- H2O + ATP + L-Glutamine + N-Formyl-GAR -> ADP + Phosphate + L-Glutamate + H+ + 5'-Phosphoribosylformylglycinamidine in the cytosol. 5'-Phosphoribosylformylglycinamide:L-glutamine amido-ligase (EC 6.3.5.3), no gene assigned.
- ATP + 5'-Phosphoribosylformylglycinamidine <-> ADP + Phosphate + H+ + AIR in the cytosol. 2-(Formamido)-N1-(5-phosphoribosyl)acetamidine cyclo-ligase (EC 6.3.3.1), no gene assigned.
- H2O + XTP -> PPi + XMP in the cytosol. XTP pyrophosphohydrolase (EC 3.6.1.19), no gene assigned.
- H2O + dITP -> PPi + dIMP in the cytosol. 2'-Deoxyinosine-5'-triphosphate pyrophosphohydrolase (EC 3.6.1.19), no gene assigned.
- H2O + 2',3'-Cyclic AMP -> 3'-AMP in the cytosol. 2',3'-Cyclic AMP 3'-nucleotidohydrolase (EC 3.1.4.16), no gene assigned.
- H2O + 3'-AMP -> Phosphate + H+ + Adenosine in the cytosol. 3'-Adenosine monophosphate phosphohydrolase (EC 3.1.3.6), no gene assigned.
- PRPP + 5-Amino-4-imidazolecarboxyamide -> PPi + AICAR in the cytosol. 1-(5'-Phosphoribosyl)-5-amino-4-imidazolecarboxamide:pyrophosphate (EC 2.4.2.7), no gene assigned.
- ATP + L-Aspartate + 5'-Phosphoribosyl-4-carboxy-5-aminoimidazole -> ADP + Phosphate + 2 H+ + SAICAR in the cytosol. 1-(5-Phosphoribosyl)-5-amino-4-carboxyimidazole:L-aspartate ligase (EC 6.3.2.6), no gene assigned.
- H2O + 2',3'-Cyclic GMP -> Gp in the cytosol. 2',3'-Cyclic GMP 3'-nucleotidohydrolase (EC 3.1.4.16), no gene assigned.
- H2O + Gp -> Phosphate + H+ + Guanosine in the cytosol. Guanosine 3'-phosphate phosphohydrolase (EC 3.1.3.6), no gene assigned.
- 5'-Phosphoribosyl-4-carboxy-5-aminoimidazole -> H+ + 5-phosphoribosyl-5-carboxyaminoimidazole in the cytosol. 5-carboxyamino-1-(5-phospho-D-ribosyl)imidazole carboxymutase (EC 5.4.99.18), no gene assigned.
- GDP + trdrd -> H2O + dGDP + trdox in the cytosol. Ribonucleotide reductase: GDP (EC 1.17.4.1), no gene assigned.
- Phosphoenolpyruvate + dGDP -> Pyruvate + dGTP in the cytosol. dATP:pyruvate O2-phosphotransferase (EC 2.7.1.40), no gene assigned.
- H2O + dGTP -> PPi + dGMP in the cytosol. 2'-Deoxyguanosine 5'-triphosphate pyrophosphohydrolase (EC 3.6.1.19), no gene assigned.
- H2O + dGMP -> Phosphate + H+ + Deoxyguanosine in the cytosol. 2'-Deoxyguanosine 5'-monophosphate phosphohydrolase (EC 3.1.3.5, 3.1.3.5), no gene assigned.
- H+ + Deoxyguanosine + Triphosphate -> H2O + dGTP in the cytosol. dGTP triphosphohydrolase (EC 3.1.5.1), no gene assigned.
- ATP + dGMP <-> ADP + dGDP in the cytosol. ATP:(d)GMP phosphotransferase (EC 2.7.4.12, 2.7.4.8), no gene assigned.
- GTP + trdrd -> H2O + dGTP + trdox in the cytosol. Ribonucleotide reductase: GTP (EC 1.17.4.2), no gene assigned.

Subsystem: Purine metabolism